Fatty acid degradation - Amycolatopsis cynarae
KEGG pathway acyn00071
Organism: Amycolatopsis cynarae (Prokaryotes > Bacteria > Actinomycetota > Amycolatopsis)
Derived from the reference map by orthology, which does not show that the pathway is active here.
Only part of this genome's gene assignments is listed here.
Class: Metabolism > Lipid metabolism

beta-Oxidation (module M00087, complete in this genome)
1) Palmitoyl-CoA => trans-Hexadec-2-enoyl-CoA. Palmitoyl-CoA + FAD <=> trans-Hexadec-2-enoyl-CoA + FADH2 (R01279, EC 1.3.8.7). Catalysed by acyl-CoA dehydrogenase: ORV05_17420.
2) trans-Hexadec-2-enoyl-CoA <=> (S)-3-Hydroxyhexadecanoyl-CoA. (S)-3-Hydroxyhexadecanoyl-CoA <=> trans-Hexadec-2-enoyl-CoA + H2O (R04738, EC 4.2.1.17). Catalysed by 3-hydroxyacyl-CoA dehydrogenase / enoyl-CoA hydratase / 3-hydroxybutyryl-CoA epimerase: ORV05_03195.
3) (S)-3-Hydroxyhexadecanoyl-CoA <=> 3-Oxopalmitoyl-CoA. (S)-3-Hydroxyhexadecanoyl-CoA + NAD+ <=> 3-Oxopalmitoyl-CoA + NADH + H+ (R04737, EC 1.1.1.35). Catalysed by 3-hydroxyacyl-CoA dehydrogenase / enoyl-CoA hydratase / 3-hydroxybutyryl-CoA epimerase: ORV05_03195.
4) 3-Oxopalmitoyl-CoA <=> Tetradecanoyl-CoA + Acetyl-CoA. Reaction R03991.
5) Tetradecanoyl-CoA => trans-Tetradec-2-enoyl-CoA. Tetradecanoyl-CoA + FAD <=> trans-Tetradec-2-enoyl-CoA + FADH2 (R03990, EC 1.3.8.7). Catalysed by acyl-CoA dehydrogenase: ORV05_17420.
6) trans-Tetradec-2-enoyl-CoA <=> (S)-3-Hydroxytetradecanoyl-CoA. (S)-3-Hydroxytetradecanoyl-CoA <=> trans-Tetradec-2-enoyl-CoA + H2O (R04740, EC 4.2.1.17). Catalysed by 3-hydroxyacyl-CoA dehydrogenase / enoyl-CoA hydratase / 3-hydroxybutyryl-CoA epimerase: ORV05_03195.
7) (S)-3-Hydroxytetradecanoyl-CoA <=> 3-Oxotetradecanoyl-CoA. (S)-3-Hydroxytetradecanoyl-CoA + NAD+ <=> 3-Oxotetradecanoyl-CoA + NADH (R04739, EC 1.1.1.35). Catalysed by 3-hydroxyacyl-CoA dehydrogenase / enoyl-CoA hydratase / 3-hydroxybutyryl-CoA epimerase: ORV05_03195.
8) 3-Oxotetradecanoyl-CoA <=> Lauroyl-CoA + Acetyl-CoA. Reaction R03858.
9) Lauroyl-CoA => 2-trans-Dodecenoyl-CoA. Lauroyl-CoA + FAD <=> 2-trans-Dodecenoyl-CoA + FADH2 (R03857, EC 1.3.8.7). Catalysed by acyl-CoA dehydrogenase: ORV05_17420.
10) 2-trans-Dodecenoyl-CoA <=> (S)-3-Hydroxydodecanoyl-CoA. (S)-3-Hydroxydodecanoyl-CoA <=> 2-trans-Dodecenoyl-CoA + H2O (R04170, EC 4.2.1.17). Catalysed by 3-hydroxyacyl-CoA dehydrogenase / enoyl-CoA hydratase / 3-hydroxybutyryl-CoA epimerase: ORV05_03195.
11) (S)-3-Hydroxydodecanoyl-CoA <=> 3-Oxododecanoyl-CoA. (S)-3-Hydroxydodecanoyl-CoA + NAD+ <=> 3-Oxododecanoyl-CoA + NADH + H+ (R04741, EC 1.1.1.35). Catalysed by 3-hydroxyacyl-CoA dehydrogenase / enoyl-CoA hydratase / 3-hydroxybutyryl-CoA epimerase: ORV05_03195.
12) 3-Oxododecanoyl-CoA <=> Decanoyl-CoA + Acetyl-CoA. Reaction R04742.
13) Decanoyl-CoA => trans-Dec-2-enoyl-CoA. Decanoyl-CoA + FAD <=> trans-Dec-2-enoyl-CoA + FADH2 (R04754, EC 1.3.8.7). Catalysed by acyl-CoA dehydrogenase: ORV05_17420.
14) trans-Dec-2-enoyl-CoA <=> (S)-Hydroxydecanoyl-CoA. (S)-Hydroxydecanoyl-CoA <=> trans-Dec-2-enoyl-CoA + H2O (R04744, EC 4.2.1.17). Catalysed by 3-hydroxyacyl-CoA dehydrogenase / enoyl-CoA hydratase / 3-hydroxybutyryl-CoA epimerase: ORV05_03195.
15) (S)-Hydroxydecanoyl-CoA <=> 3-Oxodecanoyl-CoA. Reaction R04743.
16) 3-Oxodecanoyl-CoA <=> Octanoyl-CoA + Acetyl-CoA. Reaction R03778.
17) Octanoyl-CoA => trans-Oct-2-enoyl-CoA. Octanoyl-CoA + FAD <=> trans-Oct-2-enoyl-CoA + FADH2 (R03777, EC 1.3.8.7). Catalysed by acyl-CoA dehydrogenase: ORV05_17420.
18) trans-Oct-2-enoyl-CoA <=> (S)-3-Hydroxyoctanoyl-CoA. (S)-3-Hydroxyoctanoyl-CoA <=> trans-Oct-2-enoyl-CoA + H2O (R04746, EC 4.2.1.17). Catalysed by 3-hydroxyacyl-CoA dehydrogenase / enoyl-CoA hydratase / 3-hydroxybutyryl-CoA epimerase: ORV05_03195.
19) (S)-3-Hydroxyoctanoyl-CoA <=> 3-Oxooctanoyl-CoA. (S)-3-Hydroxyoctanoyl-CoA + NAD+ <=> 3-Oxooctanoyl-CoA + NADH + H+ (R04745, EC 1.1.1.35). Catalysed by 3-hydroxyacyl-CoA dehydrogenase / enoyl-CoA hydratase / 3-hydroxybutyryl-CoA epimerase: ORV05_03195.
20) 3-Oxooctanoyl-CoA <=> Hexanoyl-CoA + Acetyl-CoA. Reaction R04747.
21) Hexanoyl-CoA => trans-Hex-2-enoyl-CoA. Hexanoyl-CoA + FAD <=> trans-Hex-2-enoyl-CoA + FADH2 (R04751, EC 1.3.8.7). Catalysed by acyl-CoA dehydrogenase: ORV05_17420.
22) trans-Hex-2-enoyl-CoA <=> (S)-Hydroxyhexanoyl-CoA. (S)-Hydroxyhexanoyl-CoA <=> trans-Hex-2-enoyl-CoA + H2O (R04749, EC 4.2.1.17). Catalysed by 3-hydroxyacyl-CoA dehydrogenase / enoyl-CoA hydratase / 3-hydroxybutyryl-CoA epimerase: ORV05_03195.
23) (S)-Hydroxyhexanoyl-CoA <=> 3-Oxohexanoyl-CoA. (S)-Hydroxyhexanoyl-CoA + NAD+ <=> 3-Oxohexanoyl-CoA + NADH + H+ (R04748, EC 1.1.1.35). Catalysed by 3-hydroxyacyl-CoA dehydrogenase / enoyl-CoA hydratase / 3-hydroxybutyryl-CoA epimerase: ORV05_03195.
24) 3-Oxohexanoyl-CoA <=> Butanoyl-CoA + Acetyl-CoA. Acetyl-CoA + Butanoyl-CoA <=> CoA + 3-Oxohexanoyl-CoA (R01177, EC 2.3.1.9). Catalysed by acetyl-CoA C-acetyltransferase: ORV05_03190, ORV05_07385, ORV05_21315.
25) Butanoyl-CoA => Crotonoyl-CoA. Butanoyl-CoA + FAD <=> FADH2 + Crotonoyl-CoA (R01175, EC 1.3.8.7). Catalysed by acyl-CoA dehydrogenase: ORV05_17420.
26) Crotonoyl-CoA <=> (S)-3-Hydroxybutanoyl-CoA. (S)-3-Hydroxybutanoyl-CoA <=> Crotonoyl-CoA + H2O (R03026, EC 4.2.1.17). Catalysed by 3-hydroxyacyl-CoA dehydrogenase / enoyl-CoA hydratase / 3-hydroxybutyryl-CoA epimerase: ORV05_03195.
27) (S)-3-Hydroxybutanoyl-CoA <=> Acetoacetyl-CoA. (S)-3-Hydroxybutanoyl-CoA + NAD+ <=> Acetoacetyl-CoA + NADH + H+ (R01975, EC 1.1.1.35). Catalysed by 3-hydroxyacyl-CoA dehydrogenase / enoyl-CoA hydratase / 3-hydroxybutyryl-CoA epimerase: ORV05_03195.
28) Acetoacetyl-CoA <=> Acetyl-CoA. 2 Acetyl-CoA <=> CoA + Acetoacetyl-CoA (R00238, EC 2.3.1.9). Catalysed by acetyl-CoA C-acetyltransferase: ORV05_03190, ORV05_07385, ORV05_21315.

Further reactions
* Hexadecanoic acid <=> Palmitoyl-CoA. ATP + Hexadecanoic acid + CoA <=> AMP + Palmitoyl-CoA + Diphosphate (R01280, EC 6.2.1.3). Catalysed by long-chain-fatty-acid---CoA ligase: ORV05_28980.
* (S)-3-Hydroxybutanoyl-CoA <=> (R)-3-Hydroxybutanoyl-CoA (R03276, EC 5.1.2.3). Catalysed by 3-hydroxyacyl-CoA dehydrogenase / enoyl-CoA hydratase / 3-hydroxybutyryl-CoA epimerase: ORV05_03195.
* Glutaryl-CoA => Crotonoyl-CoA. Glutaryl-CoA + FAD <=> FADH2 + Crotonoyl-CoA + CO2 (R02487, EC 1.3.8.6). Catalysed by glutaryl-CoA dehydrogenase: ORV05_24300.
* Aldehyde <=> Fatty acid. Aldehyde + NAD+ + H2O <=> Fatty acid + NADH + H+ (R00631, EC 1.2.1.3). Catalysed by aldehyde dehydrogenase (NAD+): ORV05_08050, ORV05_29365.

Modules complete in this genome
* beta-Oxidation, acyl-CoA synthesis (M00086)
* beta-Oxidation (M00087)
